Cofactor and Prosthetic Group Biosynthesis in Anaerococcus pacaensis 9403502
Subsystem of EMBL GEMs Anaerococcus pacaensis 9403502, a genome-scale metabolic model of Anaerococcus pacaensis 9403502. It holds 75 reactions and 48 genes.
The model file names no subsystems; reactions are grouped by the subsystem or pathway that their identifiers have in BiGG, VMH, KEGG or MetaCyc, so a group may be only a fragment of its pathway.

1. 4-amino-2-methyl-5-phosphomethylpyrimidine synthetase
   5-amino-1-(5-phospho-D-ribosyl)imidazole + H2O + NAD+ => 4-Amino-2-methyl-5-phosphomethylpyrimidine + 2 Formate + 3 H+ + NADH  (cytosol)
   Genes: WP_019191577.1

2. Phosphomethylpyrimidine kinase, EC 2.7.4.7
   4-Amino-2-methyl-5-phosphomethylpyrimidine + ATP => 2-Methyl-4-amino-5-hydroxymethylpyrimidine diphosphate + ADP  (cytosol)
   Genes: WP_019192656.1

3. 2-Methyl-4-amino-5-hydroxymethylpyrimidine diphosphatase
   2-Methyl-4-amino-5-hydroxymethylpyrimidine diphosphate + H2O => 4-Amino-2-methyl-5-phosphomethylpyrimidine + H+ + Phosphate  (cytosol)
   Genes: WP_019191218.1

4. Thiamine-phosphate diphosphorylase, EC 2.5.1.3
   2-Methyl-4-amino-5-hydroxymethylpyrimidine diphosphate + 4-Methyl-5-(2-phosphoethyl)-thiazole + H+ => Diphosphate + Thiamin monophosphate  (cytosol)
   Genes: WP_019192846.1

5. Thiamine-phosphate kinase, EC 2.7.4.16
   ATP + Thiamin monophosphate => ADP + Thiamine diphosphate  (cytosol)

6. Acidphosphatase, EC 3.1.3.2
   2 H2O + Thiamine diphosphate => H+ + 2 Phosphate + Thiamin  (cytosol)

7. Biotin synthase, EC 2.8.1.6
   Dethiobiotin + 2 Sulfur <=> Biotin + Hydrogen sulfide  (cytosol)
   Genes: WP_019191050.1

8. Cyclic pyranopterin monophosphate synthase, EC 4.1.99.18
   GTP + H2O => Cyclic pyranopterin monophosphate + Diphosphate  (cytosol)
   Genes: WP_019192618.1 and WP_019192619.1

9. Molybdopterin synthase
   Cyclic pyranopterin monophosphate + Cu2+ + 2 MoaD Protein with thiocarboxylate => 5 H+ + 2 MoaD Protein with carboxylate + Molybdopterin  (cytosol)

10. Molybdopterin synthase sulfurylase
   ATP + H+ + MoaD Protein with carboxylate => MoaD Protein with bound AMP + Diphosphate  (cytosol)

11. MoaD sulfuration (nadh, assumed)
   IscS with bound sulfur + MoaD Protein with bound AMP + NADH => AMP + IscS sulfur acceptor protein + MoaD Protein with thiocarboxylate + NAD+  (cytosol)

12. ISC Cysteine desulfuration
   L-Cysteine + IscS sulfur acceptor protein => L-Alanine + IscS with bound sulfur  (cytosol)
   Genes: WP_019191596.1 or WP_019192755.1

13. Alanine transaminase
   L-Alanine + Pyridoxal 5'-phosphate => Pyridoxamine 5'-phosphate + Pyruvate  (cytosol)
   Genes: WP_019191605.1

14. Pyridoxamine 5'-phosphate oxidase, EC 1.4.3.5
   H2O + O2 + Pyridoxamine 5'-phosphate => Hydrogen peroxide + Ammonium + Pyridoxal 5'-phosphate  (cytosol)

15. D-alanine transaminase
   D-Alanine + Pyridoxal 5'-phosphate => Pyridoxamine 5'-phosphate + Pyruvate  (cytosol)
   Genes: WP_019191605.1

16. 1-deoxy-D-xylulose 5-phosphate synthase, EC 2.2.1.7
   Glyceraldehyde 3-phosphate + H+ + Pyruvate => CO2 + 1-deoxy-D-xylulose 5-phosphate  (cytosol)

17. 1-deoxy-D-xylulose reductoisomerase, EC 1.1.1.267
   1-deoxy-D-xylulose 5-phosphate + H+ + NADPH => 2-C-methyl-D-erythritol 4-phosphate + NADP+  (cytosol)

18. 2-C-methyl-D-erythritol 4-phosphate cytidylyltransferase, EC 2.7.7.60
   2-C-methyl-D-erythritol 4-phosphate + CTP + H+ => 4-(cytidine 5'-diphospho)-2-C-methyl-D-erythritol + Diphosphate  (cytosol)
   Genes: WP_019192162.1

19. 4-(cytidine 5'-diphospho)-2-C-methyl-D-erythritol kinase, EC 2.7.1.148
   4-(cytidine 5'-diphospho)-2-C-methyl-D-erythritol + ATP => 2-phospho-4-(cytidine 5'-diphospho)-2-C-methyl-D-erythritol + ADP + H+  (cytosol)
   Genes: WP_019190826.1

20. 2-C-methyl-D-erythritol 2,4-cyclodiphosphate synthase, EC 4.6.1.12
   2-phospho-4-(cytidine 5'-diphospho)-2-C-methyl-D-erythritol => 2-C-methyl-D-erythritol 2,4-cyclodiphosphate + CMP  (cytosol)
   Genes: WP_019192161.1

21. 2C-methyl-D-erythritol 2,4 cyclodiphosphate dehydratase
   2-C-methyl-D-erythritol 2,4-cyclodiphosphate + NADH => 1-hydroxy-2-methyl-2-(E)-butenyl 4-diphosphate + H2O + NAD+  (cytosol)
   Genes: WP_019192735.1

22. 1-hydroxy-2-methyl-2-(E)-butenyl 4-diphosphate reductase (dmpp), EC 1.17.1.2
   H+ + 1-hydroxy-2-methyl-2-(E)-butenyl 4-diphosphate + NADH => Dimethylallyl diphosphate + H2O + NAD+  (cytosol)
   Genes: WP_019192716.1

23. Dimethylallyltranstransferase, EC 2.5.1.1
   Dimethylallyl diphosphate + Isopentenyl diphosphate => Geranyl diphosphate + Diphosphate  (cytosol)
   Genes: WP_019191730.1

24. Geranyltranstransferase, EC 2.5.1.10
   Geranyl diphosphate + Isopentenyl diphosphate => Farnesyl diphosphate + Diphosphate  (cytosol)
   Genes: WP_019191730.1

25. Octaprenyl pyrophosphate synthase, EC 2.5.1.90
   Farnesyl diphosphate + 5 Isopentenyl diphosphate => All-trans-Octaprenyl diphosphate + 5 Diphosphate  (cytosol)

26. 1,4-dihydroxy-2-naphthoate octaprenyltransferase
   1,4-Dihydroxy-2-naphthoate + All-trans-Octaprenyl diphosphate => 2-Demethylmenaquinone 8 + CO2 + H+ + Diphosphate  (cytosol)

27. S-adenosylmethione:2-demethylmenaquinone methyltransferase
   2-Demethylmenaquinone 8 + S-Adenosyl-L-methionine => S-Adenosyl-L-homocysteine + H+ + Menaquinone 8  (cytosol)
   Genes: WP_019190943.1

28. Undecaprenyl diphosphate synthase, EC 2.5.1, 2.5.1.31, 2.5.1.
   Farnesyl diphosphate + 8 Isopentenyl diphosphate => 8 Diphosphate + Undecaprenyl diphosphate  (cytosol)
   Genes: WP_019192738.1

29. Isopentenyl-diphosphate D-isomerase, EC 5.3.3.2
   Isopentenyl diphosphate <=> Dimethylallyl diphosphate  (cytosol)
   Genes: WP_019190888.1 or WP_040237110.1

30. 1-hydroxy-2-methyl-2-(E)-butenyl 4-diphosphate reductase (ipdp), EC 1.17.1.2
   H+ + 1-hydroxy-2-methyl-2-(E)-butenyl 4-diphosphate + NADH => H2O + Isopentenyl diphosphate + NAD+  (cytosol)
   Genes: WP_019192716.1

31. Pyridoxine 5'-phosphate synthase
   1-deoxy-D-xylulose 5-phosphate + NAD+ + O-Phospho-4-hydroxy-L-threonine => CO2 + H+ + 2 H2O + NADH + Pyridoxine 5'-phosphate + Phosphate  (cytosol)
   Genes: WP_019191224.1

32. Pyridoxine 5-phosphate phosphatase, EC 3.1.3.74
   H2O + Pyridoxine 5'-phosphate => Phosphate + Pyridoxine  (cytosol)
   Genes: WP_019191218.1 or WP_019192643.1

33. Thiazole phosphate synthesis
   ATP + L-Cysteine + 1-deoxy-D-xylulose 5-phosphate + L-Tyrosine => 4-Methyl-5-(2-phosphoethyl)-thiazole + L-Alanine + AMP + CO2 + H+ + H2O + Diphosphate + 4-Hydroxy-benzyl alcohol  (cytosol)
   Genes: WP_019191053.1

34. Pyridoxal 5-phosphate phosphatase, EC 3.1.3.74
   H2O + Pyridoxal 5'-phosphate => Phosphate + Pyridoxal  (cytosol)
   Genes: WP_019191004.1 or WP_019191218.1 or WP_019192643.1

35. Pyridoxal kinase, EC 2.7.1.35
   ATP + Pyridoxal => ADP + H+ + Pyridoxal 5'-phosphate  (cytosol)

36. Molybdopterin adenylyltransferase, EC 2.7.7.75
   ATP + H+ + Molybdopterin => Adenylated molybdopterin + Diphosphate  (cytosol)
   Genes: WP_019192615.1

37. Bis-molybdenum cofactor synthase
   Molybdenum cofactor + Adenylated molybdopterin => AMP + Bis-molybdenum cofactor + Cu2+  (cytosol)
   Genes: WP_019191687.1 or WP_019191688.1

38. Bis-molybdopterin guanine dinucleotide synthase (single GDP)
   Bis-molybdenum cofactor + GTP + H+ => Bis-molybdopterin mono-guanine dinucleotide + Diphosphate  (cytosol)
   Genes: WP_019191690.1

39. Bis-molybdopterin guanine dinucleotide synthase
   Bis-molybdopterin mono-guanine dinucleotide + GTP + H+ => Bis-molybdopterin guanine dinucleotide + Diphosphate  (cytosol)
   Genes: WP_019191690.1

40. Molybdenum cofactor synthase
   2 H+ + Molybdate + Adenylated molybdopterin => AMP + Cu2+ + H2O + Molybdenum cofactor  (cytosol)
   Genes: WP_019191687.1 or WP_019191688.1

41. 2,3-dihydroxybenzoylserine hydrolase
   2,3-dihydroxybenzoylserine + H2O => 2,3-Dihydroxybenzoate + L-Serine  (cytosol)

42. 2,3-dihydroxybenzoate adenylate synthase, EC 2.7.7.58
   2,3-Dihydroxybenzoate + ATP + H+ => (2,3-Dihydroxybenzoyl)adenylate + Diphosphate  (cytosol)
   Genes: WP_019191514.1

43. Enterochelin synthase
   3 (2,3-Dihydroxybenzoyl)adenylate + 3 L-seryl-AMP => 6 AMP + Enterochelin + 9 H+  (cytosol)

44. (L-seryl)adenylate synthase
   ATP + H+ + L-Serine <=> Diphosphate + L-seryl-AMP  (cytosol)

45. Erythrose 4-phosphate dehydrogenase, EC 1.2.1.72
   D-Erythrose 4-phosphate + H2O + NAD+ <=> 4-Phospho-D-erythronate + 2 H+ + NADH  (cytosol)

46. Erythronate 4-phosphate (4per) dehydrogenase, EC 1.1.1.290
   4-Phospho-D-erythronate + NAD+ <=> H+ + NADH + 2-Oxo-3-hydroxy-4-phosphobutanoate  (cytosol)

47. O-Phospho-4-hydroxy-L-threonine:2-oxoglutarate aminotransferase, EC 2.6.1.52
   L-Glutamate + 2-Oxo-3-hydroxy-4-phosphobutanoate <=> 2-Oxoglutarate + O-Phospho-4-hydroxy-L-threonine  (cytosol)

48. GDP diphosphokinase, EC 2.7.6.5
   ATP + GDP => AMP + H+ + Guanosine 3',5'-bis(diphosphate)  (cytosol)
   Genes: WP_019191610.1

49. Guanosine-3',5'-bis(diphosphate) 3'-diphosphatase, EC 3.1.7.2
   H2O + Guanosine 3',5'-bis(diphosphate) => GDP + Diphosphate  (cytosol)

50. Glutathione oxidoreductase, EC 1.8.1.7
   Oxidized glutathione + H+ + NADPH <=> 2 Reduced glutathione + NADP+  (cytosol)

51. GTP cyclohydrolase I, EC 3.5.4.16
   GTP + H2O => 2-Amino-4-hydroxy-6-(erythro-1,2,3-trihydroxypropyl)dihydropteridine triphosphate + Formate + H+  (cytosol)

52. Dihydroneopterin triphosphate pyrophosphatase, EC 3.6.1.67
   2-Amino-4-hydroxy-6-(erythro-1,2,3-trihydroxypropyl)dihydropteridine triphosphate + H2O => Dihydroneopterin monophosphate + H+ + Diphosphate  (cytosol)
   Genes: WP_019192627.1

53. Dihydroneopterin monophosphate dephosphorylase, EC 3.6.1.-
   Dihydroneopterin monophosphate + H2O => Dihydroneopterin + Phosphate  (cytosol)
   Genes: WP_019191443.1 or WP_019192627.1

54. Dihydroneopterin aldolase reversible, EC 4.1.2.25
   Dihydroneopterin <=> 6-hydroxymethyl dihydropterin + Glycolaldehyde  (cytosol)
   Genes: WP_019191231.1

55. 6-hydroxymethyl-dihydropterin pyrophosphokinase, EC 2.7.6.3
   6-hydroxymethyl dihydropterin + ATP => 6-hydroxymethyl-dihydropterin pyrophosphate + AMP + H+  (cytosol)

56. Dihydropteroate synthase, EC 2.5.1.15
   4-Aminobenzoate + 6-hydroxymethyl-dihydropterin pyrophosphate => Dihydropteroate + Diphosphate  (cytosol)

57. Dihydrofolate synthase, EC 6.3.2.17
   ATP + Dihydropteroate + L-Glutamate => ADP + 7,8-Dihydrofolate + H+ + Phosphate  (cytosol)
   Genes: WP_019192845.1

58. Dihydrofolate reductase, EC 1.5.1.3
   7,8-Dihydrofolate + H+ + NADPH <=> NADP+ + 5,6,7,8-Tetrahydrofolate  (cytosol)
   Genes: WP_019191248.1

59. GTP diphosphokinase, EC 2.7.6.5
   ATP + GTP => AMP + Guanosine 3'-diphosphate 5'-triphosphate + H+  (cytosol)
   Genes: WP_019191610.1

60. Guanosine 3'-diphosphate 5'-triphosphate 3'-diphosphatase, EC 3.1.7.2
   Guanosine 3'-diphosphate 5'-triphosphate + H2O => GTP + Diphosphate  (cytosol)

61. Hydroxyethylthiazole kinase, EC 2.7.1.50
   4-Methyl-5-(2-hydroxyethyl)-thiazole + ATP => 4-Methyl-5-(2-phosphoethyl)-thiazole + ADP + H+  (cytosol)
   Genes: WP_019192847.1

62. Hydroxymethylpyrimidine kinase (ATP), EC 2.7.1.49
   4-Amino-5-hydroxymethyl-2-methylpyrimidine + ATP => 4-Amino-2-methyl-5-phosphomethylpyrimidine + ADP + H+  (cytosol)
   Genes: WP_019192656.1

63. NAD diphosphatase, EC 3.6.1.9
   H2O + NAD+ => AMP + 2 H+ + NMN  (cytosol)
   Genes: WP_040237267.1

64. NAD kinase, EC 2.7.1.23
   ATP + NAD+ => ADP + H+ + NADP+  (cytosol)
   Genes: WP_019191642.1

65. NAD synthase (nh3), EC 6.3.1.5
   ATP + Deamino-NAD+ + Ammonium => AMP + H+ + NAD+ + Diphosphate  (cytosol)
   Genes: WP_019192754.1 or WP_040237063.1

66. Nicotinamidase, EC 3.5.1.19
   H2O + Nicotinamide => Nicotinate + Ammonium  (cytosol)
   Genes: WP_019192479.1

67. Naphthoate synthase, EC 4.1.3.36
   O-Succinylbenzoyl-CoA => CoA + 1,4-Dihydroxy-2-naphthoate  (cytosol)

68. Pantothenate kinase, EC 2.7.1.33
   ATP + (R)-Pantothenate => D-4'-Phosphopantothenate + ADP + H+  (cytosol)
   Genes: WP_019192704.1 or WP_040237255.1

69. Phosphopantothenate-cysteine ligase, EC 6.3.2.5
   D-4'-Phosphopantothenate + CTP + L-Cysteine => N-((R)-4-Phosphopantothenoyl)-L-cysteine + CMP + H+ + Diphosphate  (cytosol)
   Genes: WP_019191559.1

70. Phosphopantothenoylcysteine decarboxylase, EC 4.1.1.36
   N-((R)-4-Phosphopantothenoyl)-L-cysteine + H+ => CO2 + Pantetheine 4'-phosphate  (cytosol)
   Genes: WP_019191559.1

71. Pantetheine-phosphate adenylyltransferase, EC 2.7.7.3
   ATP + H+ + Pantetheine 4'-phosphate => Dephospho-CoA + Diphosphate  (cytosol)
   Genes: WP_019191738.1

72. Dephospho-CoA kinase, EC 2.7.1.24
   ATP + Dephospho-CoA => ADP + CoA + H+  (cytosol)
   Genes: WP_019192473.1

73. Riboflavin kinase, EC 2.7.1.26
   ATP + Riboflavin => ADP + FMN + H+  (cytosol)
   Genes: WP_019192718.1

74. FMN adenylyltransferase, EC 2.7.7.2
   ATP + FMN + H+ => FAD + Diphosphate  (cytosol)
   Genes: WP_019192718.1

75. FMN reductase, EC 1.5.1.42
   FMN + H+ + NADH => Reduced FMN + NAD+  (cytosol)
   Genes: WP_019191330.1

Genes: WP_019191218.1, WP_019191605.1, WP_019190943.1, WP_019191577.1, WP_019191687.1, WP_019191688.1, WP_019191690.1, WP_019191050.1, WP_019190826.1, WP_019192618.1, WP_019192619.1, WP_019191514.1, WP_019191248.1, WP_019192845.1, WP_019191231.1, WP_019191730.1, WP_019192716.1, WP_019191443.1, WP_019192627.1, WP_019192473.1, WP_019192718.1, WP_019191330.1, WP_019191610.1, WP_019192847.1, WP_019192656.1, WP_019191596.1, WP_019192755.1, WP_019190888.1, WP_040237110.1, WP_019192735.1, WP_019192161.1, WP_019192162.1, WP_019192615.1, WP_040237267.1, WP_019191642.1, WP_019192754.1, WP_040237063.1, WP_019192479.1, WP_019191224.1, WP_019192643.1, WP_019192704.1, WP_040237255.1, WP_019191559.1, WP_019191738.1, WP_019191004.1, WP_019191053.1, WP_019192846.1, WP_019192738.1